EMBL GEMs Gemmobacter megaterium DSM 26375: Fatty acid activation
Organism: Gemmobacter megaterium DSM 26375
5 reactions and 5 genes.
The model file names no subsystems; reactions are grouped by the subsystem or pathway that their identifiers have in BiGG, VMH, KEGG or MetaCyc, so a group may be only a fragment of its pathway.

reaction | equation | compartment | EC | gene rule | PMID
Fatty acid  CoA ligase  hexadecanoate | ATP + CoA + Hexadecanoate (n-C16:0) -> AMP + Palmitoyl-CoA (n-C16:0CoA) + Diphosphate | cytosol | 6.2.1.3 | WP_076530306.1 or WP_076530356.1 or WP_076530516.1 or WP_076530852.1 or WP_076534270.1 | -
Fatty acid  CoA ligase  hexadecenoate | ATP + CoA + Hexadecenoate (n-C16:1) -> AMP + Hexadecenoyl-CoA (n-C16:1CoA) + Diphosphate | cytosol | - | WP_076530356.1 or WP_076530516.1 or WP_076530852.1 | -
Fatty acid  CoA ligase  octadecanoate | ATP + CoA + Octadecanoate (n-C18:0) -> AMP + Diphosphate + Stearoyl-CoA (n-C18:0CoA) | cytosol | 6.2.1.3 | WP_076530516.1 | -
Fatty acid  CoA ligase  octadecenoate | ATP + CoA + Octadecenoate (n-C18:1) -> AMP + Octadecenoyl-CoA (n-C18:1CoA) + Diphosphate | cytosol | - | WP_076530356.1 or WP_076530516.1 or WP_076530852.1 | -
Fatty-acid--CoA ligase (octanoate) | ATP + CoA + Octanoate (n-C8:0) -> AMP + Octanoyl-CoA (n-C8:0CoA) + Diphosphate | cytosol | 6.2.1.3 | WP_076530516.1 | -

Genes: WP_076530306.1, WP_076530356.1, WP_076530516.1, WP_076530852.1, WP_076534270.1